One subsystem of EMBL GEMs Nocardia vermiculata NBRC 100427, a genome-scale metabolic model of Nocardia vermiculata NBRC 100427: 12 reactions and 19 genes.
The model file names no subsystems; reactions are grouped by the subsystem or pathway that their identifiers have in BiGG, VMH, KEGG or MetaCyc, so a group may be only a fragment of its pathway.

reaction | equation | compartment | EC | gene rule | PMID
Aspartate kinase | L-Aspartate + ATP <-> 4-Phospho-L-aspartate + ADP | cytosol | 2.7.2.4 | WP_067870735.1 | -
Aspartate-semialdehyde dehydrogenase | L-Aspartate 4-semialdehyde + NADP+ + Phosphate <-> 4-Phospho-L-aspartate + H+ + NADPH | cytosol | 1.2.1.11 | WP_067870736.1 | -
Homoserine dehydrogenase (NADPH) | L-Homoserine + NADP+ <-> L-Aspartate 4-semialdehyde + H+ + NADPH | cytosol | 1.1.1.3 | WP_067871456.1 | -
Dihydrodipicolinate synthase | L-Aspartate 4-semialdehyde + Pyruvate -> 2,3-Dihydrodipicolinate + H+ + 2 H2O | cytosol | - | WP_067869040.1 or WP_067876988.1 or WP_067878701.1 | -
Dihydrodipicolinate reductase (NADPH) | 2,3-Dihydrodipicolinate + H+ + NADPH -> NADP+ + 2,3,4,5-Tetrahydrodipicolinate | cytosol | 1.3.1.26 | WP_084473768.1 or WP_084475332.1 | -
Tetrahydrodipicolinate succinylase | H2O + Succinyl-CoA + 2,3,4,5-Tetrahydrodipicolinate -> CoA + N-Succinyl-2-L-amino-6-oxoheptanedioate | cytosol | 2.3.1.117 | WP_067869488.1 | -
Succinyldiaminopimelate transaminase | 2-Oxoglutarate + N-Succinyl-LL-2,6-diaminoheptanedioate <-> L-Glutamate + N-Succinyl-2-L-amino-6-oxoheptanedioate | cytosol | 2.6.1.17 | WP_067872983.1 or WP_084473939.1 | -
Homoserine kinase | ATP + L-Homoserine -> ADP + H+ + O-Phospho-L-homoserine | cytosol | 2.7.1.39 | WP_067871896.1 | -
Threonine synthase | H2O + O-Phospho-L-homoserine -> Phosphate + L-Threonine | cytosol | 4.2.3.1 | WP_067871455.1 | -
Succinyl-diaminopimelate desuccinylase | H2O + N-Succinyl-LL-2,6-diaminoheptanedioate -> LL-2,6-Diaminoheptanedioate + Succinate | cytosol | 3.5.1.18 | WP_067867909.1 or WP_067869485.1 | -
Diaminopimelate epimerase | LL-2,6-Diaminoheptanedioate <-> Meso-2,6-Diaminoheptanedioate | cytosol | 5.1.1.7 | WP_067878729.1 | -
Diaminopimelate decarboxylase | Meso-2,6-Diaminoheptanedioate + H+ -> CO2 + L-Lysine | cytosol | 4.1.1.20 | WP_067869362.1 or WP_067871457.1 or WP_067877724.1 | -

Genes: WP_067870736.1, WP_067870735.1, WP_067869362.1, WP_067871457.1, WP_067877724.1, WP_067878729.1, WP_084473768.1, WP_084475332.1, WP_067869040.1, WP_067876988.1, WP_067878701.1, WP_067871456.1, WP_067871896.1, WP_067867909.1, WP_067869485.1, WP_067872983.1, WP_084473939.1, WP_067869488.1, WP_067871455.1

Subsystem: Threonine and Lysine Metabolism